Organism: Malus domestica
Source: MapMan bin assignment (PLAZA 5.0)

Granule initiation (8):
MD04G1092300, MD09G1213300, MD09G1213800, MD12G1110100, MD13G1079900, MD15G1126300, MD16G1079800, MD17G1195700

Biosynthesis (38):
MD05G1289600 MD01G1192300 MD11G1289600 MD07G1037100 MD10G1321600 MD16G1281800 MD10G1072000 MD13G1236000 MD00G1130900 MD06G1122100 MD17G1122900 MD05G1347400 MD15G1023900 MD10G1321800 MD16G1186900 MD05G1063400 MD15G1142300 MD09G1052000 MD10G1265500 MD03G1268800 MD00G1003800 MD08G1027900 MD01G1046500 MD07G1159300 MD17G1122400
MD14G1138500 MD12G1020600 MD14G1017700 MD11G1212700 MD07G1287700 MD02G1289900 MD13G1186100 MD02G1000500 MD01G1218000 MD15G1382200 MD08G1194100 MD09G1133900 MD08G1002300

Degradation (44):
MD00G1025200 MD00G1035200 MD00G1156200 MD01G1059800 MD01G1100100 MD01G1164000 MD01G1240200 MD03G1077800 MD04G1025900 MD04G1056200 MD05G1081100 MD05G1081200 MD05G1167500 MD06G1043900 MD07G1137800 MD07G1311300 MD08G1002900 MD08G1006000 MD08G1101700 MD08G1188900 MD08G1203800 MD09G1032300 MD09G1062600 MD09G1066000 MD09G1103800
MD09G1254500 MD10G1289300 MD11G1082200 MD13G1078600 MD13G1096800 MD13G1174000 MD13G1226400 MD15G1002600 MD15G1005200 MD15G1312700 MD15G1333300 MD15G1376800 MD16G1063300 MD16G1078200 MD16G1097800 MD16G1175300 MD16G1231500 MD17G1058700 MD17G1246900

MapMan bin: Carbohydrate metabolism > starch metabolism
Identifier: 3.2
Parent bin: Carbohydrate metabolism
Child terms with annotated genes: Carbohydrate metabolism > starch metabolism > granule initiation (8); Carbohydrate metabolism > starch metabolism > biosynthesis (38); Carbohydrate metabolism > starch metabolism > degradation (44)
